Organism: Plenodomus tracheiphilus IPT5. Proteins placed by automatic annotation (unreviewed entries).

Other members. Genes: T440DRAFT_406119 (A0A6A7AU41)

Pathway: protein lipoylation via exogenous pathway (protein modification) in Plenodomus tracheiphilus IPT5.
